Protein lipoylation via endogenous pathway in Acinetobacter amyesii

Class: Protein modification. Proteins placed by automatic annotation (unreviewed entries).

Sub-pathway: protein N(6)-(lipoyl)lysine from octanoyl-[acyl-carrier-protein]
Step 1 of 2: lipoyl(octanoyl) transferase (EC 2.3.1.181). Genes: lipB (B1202_14860, A0A1T1GQY5)
  octanoyl-[ACP] + L-lysyl-[protein] = N(6)-octanoyl-L-lysyl-[protein] + holo-[ACP] + H(+) [RHEA:17665]
Step 2 of 2: lipoyl synthase (EC 2.8.1.8). Genes: lipA (B1202_08935, A0A1T1GYP2)
  [[Fe-S] cluster scaffold protein carrying a second [4Fe-4S](2+) cluster] + N(6)-octanoyl-L-lysyl-[protein] + 2 oxidized [2Fe-2S]-[ferredoxin] + 2 S-adenosyl-L-methionine + 4 H(+) = [[Fe-S] cluster scaffold protein] + N(6)-[(R)-dihydrolipoyl]-L-lysyl-[protein] + 4 Fe(3+) + 2 hydrogen sulfide + 2 5'-deoxyadenosine + 2 L-methionine + 2 reduced [2Fe-2S]-[ferredoxin] [RHEA:16585]
